Organism: Nitrospina watsonii 347, genome GCF_946900835.1 (Other_Bacteria); 9 of 10 orthologous groups of one pathway present.

- PyrB, Asparta (COG0540; Hte carbamoyltransferase, catalytic subunit): QML71_RS07050 (WP_282011215.1, 312 aa)
- AllB, Dihydroorotase (COG0044; EC 3.5.2.3): QML71_RS07045 (WP_282011214.1, 430 aa)
  (S)-dihydroorotate + H2O = N-carbamoyl-L-aspartate + H(+)
- PyrD, Dihydroorotate dehydrogenase (COG0167; EC 1.3.5.2): QML71_RS06275 (WP_282011061.1, 315 aa)
  (S)-dihydroorotate + a quinone = orotate + a quinol
- PyrE, Orotate phosphoribosyltransferase (COG0461; EC 2.4.2.10): QML71_RS02145 (WP_282010254.1, 180 aa), QML71_RS08705 (WP_282011535.1, 213 aa)
  orotidine 5'-phosphate + diphosphate = orotate + 5-phospho-alpha-D-ribose 1-diphosphate
- PyrF, Orotidine-5'-phosphate decarboxylase (COG0284; EC 4.1.1.23): QML71_RS13695 (WP_282012490.1, 242 aa)
  orotidine 5'-phosphate + H(+) = UMP + CO2
- Adk, Adenylate kinase (COG0563; EC 2.7.4.3): QML71_RS12455 (WP_282012254.1, 213 aa)
  AMP + ATP = 2 ADP
- PyrH, Uridylate kinase (COG0528; EC 2.7.4.22): QML71_RS00470 (WP_282009928.1, 245 aa)
  UMP + ATP = UDP + ADP
- Ndk, Nucleoside diphosphate kinase (COG0105; EC 2.7.4.6): QML71_RS05670 (WP_282010940.1, 139 aa)
  (1) a ribonucleoside 5'-diphosphate + ATP = a ribonucleoside 5'-triphosphate + ADP. (2) a 2'-deoxyribonucleoside 5'-diphosphate + ATP = a 2'-deoxyribonucleoside 5'-triphosphate + ADP
- PyrG, CTP synthase (UTP-ammonia lyase) (COG0504; EC 6.3.4.2): QML71_RS07945 (WP_282011389.1, 544 aa)
  UTP + L-glutamine + ATP + H2O = CTP + L-glutamate + ADP + phosphate + 2 H(+)
Not found in this genome: PyrC (COG0418)

Pathway or system: Pyrimidine biosynthesis.
